AGORA2 Vibrio campbellii ATCC BAA 1116: Glutathione metabolism
Organism: Vibrio campbellii ATCC BAA 1116
8 reactions and 11 genes.

reaction | equation | compartment | EC | gene rule | PMID
(5-Glutamyl)-peptide:amino-acid 5-glutamyltransferase | L-3-Cyanoalanine + L-glutamate + proton <=> gamma-Glutamyl-beta-cyanoalanine + Water | cytosol | 2.3.2.2 | Vibrio_campbellii_ATCC_BAA_1116__.RAST.CDS.2285 | -
(5-Glutamyl)-peptide:amino-acid 5-glutamyltransferase | L-3-Cyanoalanine + L-glutamate + 2 proton => gamma-Glutamyl-3-aminopropiononitrile + Carbon dioxide + Water | cytosol | 2.3.2.2 | Vibrio_campbellii_ATCC_BAA_1116__.RAST.CDS.2285 | -
Alanyl Aminopeptidase (Cys-Gly) | L-cysteinylglycine + Water => L-cysteine + Glycine | cytosol | 3.4.11.1, 3.4.11.2, 3.4.11.23, 3.4.13.-, 3.4.13.18 | Vibrio_campbellii_ATCC_BAA_1116__.RAST.CDS.3012 or Vibrio_campbellii_ATCC_BAA_1116__.RAST.CDS.2654 or Vibrio_campbellii_ATCC_BAA_1116__.RAST.CDS.372 or Vibrio_campbellii_ATCC_BAA_1116__.RAST.CDS.1521 or Vibrio_campbellii_ATCC_BAA_1116__.RAST.CDS.2512 or Vibrio_campbellii_ATCC_BAA_1116__.RAST.CDS.1619 or Vibrio_campbellii_ATCC_BAA_1116__.RAST.CDS.2512 | -
Gamma-Glutamylcysteine Synthetase | ATP + L-cysteine + L-glutamate => ADP + gamma-L-Glutamyl-L-cysteine + proton + hydrogenphosphate | cytosol | 6.3.2.2 | Vibrio_campbellii_ATCC_BAA_1116__.RAST.CDS.2773 | -
Glutathione Synthetase | ATP + gamma-L-Glutamyl-L-cysteine + Glycine => ADP + Reduced glutathione + proton + hydrogenphosphate | cytosol | 6.3.2.3 | Vibrio_campbellii_ATCC_BAA_1116__.RAST.CDS.2695 | -
Glutathione Peroxidase | 2 Reduced glutathione + Hydrogen peroxide => Oxidized glutathione + 2 Water | cytosol | 1.11.1.9 | Vibrio_campbellii_ATCC_BAA_1116__.RAST.CDS.5046 | -
glutathione disulfide reductase | 2 Reduced glutathione + Nicotinamide adenine dinucleotide phosphate <=> Oxidized glutathione + proton + Nicotinamide adenine dinucleotide phosphate - reduced | cytosol | 1.8.1.7 | Vibrio_campbellii_ATCC_BAA_1116__.RAST.CDS.2140 | -
Gamma-glutamyltransferase | L-cysteinylglycine + L-glutamate => Reduced glutathione + Water | cytosol | 2.3.2.2 | Vibrio_campbellii_ATCC_BAA_1116__.RAST.CDS.2285 | -

Genes: Vibrio_campbellii_ATCC_BAA_1116__.RAST.CDS.2285, Vibrio_campbellii_ATCC_BAA_1116__.RAST.CDS.3012, Vibrio_campbellii_ATCC_BAA_1116__.RAST.CDS.2654, Vibrio_campbellii_ATCC_BAA_1116__.RAST.CDS.372, Vibrio_campbellii_ATCC_BAA_1116__.RAST.CDS.1521, Vibrio_campbellii_ATCC_BAA_1116__.RAST.CDS.2512, Vibrio_campbellii_ATCC_BAA_1116__.RAST.CDS.1619, Vibrio_campbellii_ATCC_BAA_1116__.RAST.CDS.2773, Vibrio_campbellii_ATCC_BAA_1116__.RAST.CDS.5046, Vibrio_campbellii_ATCC_BAA_1116__.RAST.CDS.2140, Vibrio_campbellii_ATCC_BAA_1116__.RAST.CDS.2695